Organism: Arabidopsis thaliana
Source: PlantRegMap

Targets with a motif in open or footprinted chromatin (338):
AAO3, AAPT1, AAR3, ABCI12, ABS2, ADT1, AGL65, AGP26, AIG2L, AL5, APK4, ARA-2, AT1G01240, AT1G03220, AT1G03730, AT1G04985, AT1G05860, AT1G06070, AT1G06148, AT1G09575, AT1G09980, AT1G10090, AT1G10350, AT1G10657, AT1G11090,
AT1G11550, AT1G11560, AT1G11785, AT1G15970, AT1G16320, AT1G16840, AT1G16916, AT1G18745, AT1G19110, AT1G21480, AT1G22550, AT1G23560, AT1G26100, AT1G26640, AT1G26650, AT1G27200, AT1G28281, AT1G29660, AT1G33230, AT1G35180, AT1G35181, AT1G53039, AT1G53633, AT1G54520, AT1G58590,
AT1G61640, AT1G64490, AT1G65830, AT1G67360, AT1G67365, AT1G70000, AT1G73740, AT1G74545, AT1G78450, AT1G78480, AT1G80060, AT1G80130, AT1G80290, AT1G80850, AT2G01480, AT2G04540, AT2G05260, AT2G13660, AT2G15440, AT2G16365, AT2G20495, AT2G21300, AT2G22280, AT2G24545, AT2G24690,
AT2G24692, AT2G25260, AT2G25737, AT2G25950, AT2G33170, AT2G34380, AT2G36350, AT2G36580, AT2G36810, AT2G37140, AT2G38420, AT2G38870, AT2G39240, AT2G41330, AT2G41380, AT2G41730, AT2G41770, AT2G44060, AT2G44760, AT2G45720, AT2G45730, AT2G45820, AT2G46120, AT2G46930, AT2G47844,
AT2G47850, AT3G01160, AT3G01210, AT3G01810, AT3G01930, AT3G02250, AT3G02270, AT3G04040, AT3G04640, AT3G04650, AT3G04732, AT3G04850, AT3G04890, AT3G06660, AT3G06770, AT3G07000, AT3G07200, AT3G07460, AT3G07690, AT3G07940, AT3G12585, AT3G13500, AT3G15470, AT3G15940, AT3G16350,
AT3G17640, AT3G18760, AT3G20720, AT3G22142, AT3G24150, AT3G25716, AT3G29630, AT3G45965, AT3G47160, AT3G49480, AT3G53820, AT3G53940, AT3G55680, AT3G55690, AT3G62620, AT3G63270, AT4G09060, AT4G09520, AT4G10030, AT4G13590, AT4G14310, AT4G14360, AT4G21870, AT4G21880, AT4G22170,
AT4G22530, AT4G23030, AT4G23530, AT4G27450, AT4G27880, AT4G28400, AT4G30900, AT4G31875, AT4G33060, AT4G34090, AT4G36090, AT4G38810, AT5G03870, AT5G05180, AT5G08540, AT5G10070, AT5G12340, AT5G14360, AT5G14890, AT5G15740, AT5G16640, AT5G16720, AT5G17910, AT5G18760, AT5G18770,
AT5G18910, AT5G18920, AT5G20160, AT5G24170, AT5G35460, AT5G42190, AT5G42250, AT5G43455, AT5G43460, AT5G44820, AT5G45310, AT5G46870, AT5G47600, AT5G49215, AT5G49370, AT5G50020, AT5G54850, AT5G54855, AT5G56980, AT5G58660, AT5G59210, AT5G61560, AT5G61990, AT5G63960, AT5G64420,
AT5G66755, AT5G67170, ATG8C, ATGLR1.2, ATHXK4, ATX1, AUG2, BAG1, BGLU8, BZO2H3, CAC2, CAF1b, CER9, CES, CEV1, CK1, CKL13, CLPP3, CNX7, COL3, COR15A, CPK32, CPSRP54, cPT4, CTF18,
CXIP2, CYP81G1, DDB2, DEAR2, DGAT2, DGK1, DHDPS1, DOF2, DRT102, EMB1006, ERF9, ESC, EXPA12, FDM3, FLA13, GATL2, GAUT10, GIP2, GLX2-5, GLY3, GPP1, GSTF9, GTR1, GUN5, GUS2,
HOS15, HUA2, IAA5, IDD5, IQD23, IQD24, IRX14, JAX1, JAZ3, LEA18, LEA4-5, LHT2, LHY, LPP3, MEE31, MEI1, MES9, Mik, MIR398a, MIR777, MTA, MUB4, MYB107, MYB26, MYB9,
NAC058, NEK4, NFU4, NP3, NPC1, NRP1, OPR1, ORA59, PAG1, PDV1, PEX11D, PEX12, PIA1, PLS, PMP, PnsB1, POM1, PRP40C, PSAF, PUB43, QUA3, RAB8C, RHON1, ROH1, ROXY2,
RP2, RPS15, RPS28, RTFL19, RTFL8, RUG2, RVE2, SAUR36, SDH1-1, SIG2, sks17, SNX2a, SOB3, SOS4, SPY, SQP2, STOMAGEN, STY17, SYP121, TGA4, Tic20-II, TIP2;2, TLP2, TOM6, UBL5,
UBP1A, UBP24, UBQ1, UGT71C5, UGT72B3, UGT74F2, VAMP711, VFB1, WEB1, WIN2, WRKY29, ZAP1, ZW18

Regulon: MP targets
Transcription factor gene: AT1G19850
